One subsystem of EMBL GEMs Pseudaminobacter salicylatoxidans KCT001, a genome-scale metabolic model of Pseudaminobacter salicylatoxidans KCT001: 11 reactions and 7 genes.
The model file names no subsystems; reactions are grouped by the subsystem or pathway that their identifiers have in BiGG, VMH, KEGG or MetaCyc, so a group may be only a fragment of its pathway.

1. Murein D,D-carboxypeptidase (murein5p3p) (periplasm), EC 3.4.16.4
   H2O + Two linked disacharide pentapeptide and tripeptide murein units (uncrosslinked, middle of chain) -> D-Alanine + Two linked disacharide tetrapeptide and tripeptide murein units (uncrosslinked, middle of chain)  (periplasm)
   Genes: WP_019171107.1 or WP_019171976.1 or WP_019172290.1

2. Murein polymerizing transglycosylase
   2 Undecaprenyl-diphospho-N-acetylmuramoyl-(N-acetylglucosamine)-L-ala-D-glu-meso-2,6-diaminopimeloyl-D-ala-D-ala [cytosol] -> 2 H+ [cytosol] + 2 Undecaprenyl diphosphate [cytosol] + Two linked disacharide pentapeptide murein units (uncrosslinked, middle of chain) [periplasm]
   Genes: WP_019170381.1 or WP_019172781.1 or WP_086002577.1

3. Murein crosslinking transpeptidase 1A:(A2pm->D-ala) (periplasm)
   Two linked disacharide pentapeptide murein units (uncrosslinked, middle of chain) -> D-Alanine + Two disacharide linked murein units, pentapeptide crosslinked tetrapeptide (A2pm->D-ala) (middle of chain)  (periplasm)

4. Murein D,D-carboxypeptidase (murein5px4p) (periplasm), EC 3.4.16.4
   H2O + Two disacharide linked murein units, pentapeptide crosslinked tetrapeptide (A2pm->D-ala) (middle of chain) -> D-Alanine + Two disacharide linked murein units, tetrapeptide corsslinked tetrapeptide (A2pm->D-ala) (middle of chain)  (periplasm)
   Genes: WP_019171107.1 or WP_019171976.1 or WP_019172290.1

5. Murein crosslinking transpeptidase 1B:(A2pm->A2pm) (periplasm)
   Two linked disacharide pentapeptide murein units (uncrosslinked, middle of chain) -> D-Alanyl-D-alanine + Two disacharide linked murein units, pentapeptide corsslinked tripeptide (A2pm->A2pm) (middle of chain)  (periplasm)

6. Murein L,D-carboxypeptidase (murein5px3p) (periplasm), EC 3.4.17.13
   H2O + Two disacharide linked murein units, pentapeptide corsslinked tripeptide (A2pm->A2pm) (middle of chain) -> D-Alanyl-D-alanine + Two disacharide linked murein units, tripeptide crosslinked tripeptide (A2pm->A2pm) (middle of chain)  (periplasm)

7. Murein D,D-carboxypeptidase (murein5p5p) (periplasm), EC 3.4.16.4
   H2O + Two linked disacharide pentapeptide murein units (uncrosslinked, middle of chain) -> D-Alanine + Two linked disacharide pentapeptide and tetrapeptide murein units (uncrosslinked, middle of chain)  (periplasm)
   Genes: WP_019171107.1 or WP_019171976.1 or WP_019172290.1

8. Murein D,D-carboxypeptidase (murein5p4p) (periplasm), EC 3.4.16.4
   H2O + Two linked disacharide pentapeptide and tetrapeptide murein units (uncrosslinked, middle of chain) -> D-Alanine + Two linked disacharide tetrapeptide murein units (uncrosslinked, middle of chain)  (periplasm)
   Genes: WP_019171107.1 or WP_019171976.1 or WP_019172290.1

9. Murein polymerizing transglycosylase 2 (three linked units)
   Undecaprenyl-diphospho-N-acetylmuramoyl-(N-acetylglucosamine)-L-ala-D-glu-meso-2,6-diaminopimeloyl-D-ala-D-ala [cytosol] + Two linked disacharide pentapeptide murein units (uncrosslinked, middle of chain) [periplasm] -> H+ [cytosol] + Undecaprenyl diphosphate [cytosol] + Three linked disacharide pentapeptide murein units (uncrosslinked, middle of chain) [periplasm]
   Genes: WP_051131363.1

10. Murein crosslinking transpeptidase 1A:(A2pm->D-ala) (periplasm)
   Three linked disacharide pentapeptide murein units (uncrosslinked, middle of chain) -> 2 D-Alanine + Three disacharide linked murein units (pentapeptide crosslinked tetrapeptide (A2pm->D-ala) tetrapeptide corsslinked tetrapeptide (A2pm->D-ala)) (middle of chain)  (periplasm)

11. Murein D,D-carboxypeptidase (murein5px4px4p) (periplasm), EC 3.4.16.4
   H2O + Three disacharide linked murein units (pentapeptide crosslinked tetrapeptide (A2pm->D-ala) tetrapeptide corsslinked tetrapeptide (A2pm->D-ala)) (middle of chain) -> D-Alanine + Three disacharide linked murein units (tetrapeptide crosslinked tetrapeptide (A2pm->D-ala) & tetrapeptide corsslinked tetrapeptide (A2pm->D-ala)) (middle of chain)  (periplasm)
   Genes: WP_019171107.1 or WP_019171976.1 or WP_019172290.1

Subsystem: Murein Biosynthesis